EMBL GEMs Marmoricola aequoreus NRRL B 24464: Exchange and demand reactions
Organism: Marmoricola aequoreus NRRL B 24464
142 reactions.

Boundary reactions, extracellular space, both ways: D-Glucose; H2O; H+; 2-Phosphoglycolate; L-Leucine; 3 Hydroxyphenylacetic acid; L-alanine-D-glutamate-meso-2,6-diaminoheptanedioate; 4-Hydroxybenzaldehyde; 4-Hydroxybenzoate; Chloride; Dextrin; L Arabinitol; 4-Aminobutanoate; Acetoacetate; Acetaldehyde; N-Acetyl-D-glucosamine; Choline; Phosphate; Acetyl-cystine-bimane; Ammonium; Acetamide; L-Malate; L-Cysteine; D-Alanine; L-Glutamine; L-Threonine; L-Arginine; AMP; Cys-Gly; Maltose; N-Acetyl-D-glucosamine(anhydrous)N-Acetylmuramic acid; Fe3+; L-Lysine; Ornithine; Arsenite; Arsenate; Potassium; L-Proline; Beta-Alanine; Bimane; Butyrate (n-C4:0); Benzaldehyde; Benzoate; Calcium; 1,5-Diaminopentane; Cellulose (n=6 repeating units); Choline sulfate; Magnesium; Mn2+; Co2+; Zinc; Succinate; CMP; CO2; L-Carnitine; Cu2+; O2; L-Glutamate; Deoxyadenosine; DAMP; Decanoate (n-C10:0); DCMP; Deoxycytidine; DGMP; Deoxyguanosine; Dihydroxyacetone; D-Lactate; Deoxyribose; DTMP; Ethanolamine; Fe2+; D-Fructose; Fumarate; Sn-Glycero-3-phosphocholine; Sn-Glycero-3-phosphoethanolamine; Glycerophosphoglycerol; Sn-Glycero-3-phospho-1-inositol; Glycerophosphoserine; Galactitol; Reduced glutathione; D-Gluconate; D Gluconate; D-Glucuronate; Beta-1,3/1,4-glucan (Barley, n=6, Glc beta1->3,4 Glc); Beta-1,3/1,4-glucan (Barley, n=4, Glc beta1->3,4 Glc); Glycerol 3-phosphate; D-Glyceraldehyde; Glycine betaine; Glycerol; GMP; Oxidized glutathione; Hydrogen peroxide; Guanine; Hydrogen sulfide; 3-hydroxycinnamic acid; Protoheme; L-Histidine; 4-Hydroxyphenylacetate; Hypoxanthine; L-Idonate; IMP; Lactose; Laminaribiose; Maltoheptaose; Melibiose; L-Methionine; Molybdate; Undecaprenyl-diphospho-N-acetylmuramoyl-(N-acetylglucosamine)-L-ala-D-glu-meso-2,6-diaminopimeloyl-D-ala-D-ala; Nitrite; UMP; Nitrate; Octanoate (n-C8:0); Phthiocerol dimycocerosate A (Mtb); (R)-Pantothenate; Propionate (n-C3:0); L-Prolinylglycine; Putrescine; Sulfate; Urate; Ribitol; Urea; D-Ribose; Salmochelin-S4-Fe-III; Salmochelin-S4; D-Sorbitol; Shikimate; Sulfur; Sucrose; Thiamin; Trehalose; Uracil; Vanillin; Vanillate; Xanthine; Xanthosine 5'-phosphate; Xanthosine; Xylan (4 backbone units, 1 glcur side chain); Xylotriose; D-Xylose; Xylobiose.
Boundary reactions, cytosol, leaves the system: Bis-molybdopterin guanine dinucleotide; Siroheme.